Pathway: Novobiocin biosynthesis - Alteromonas marina
KEGG pathway amab00401
Organism: Alteromonas marina (Prokaryotes > Bacteria > other Gammaproteobacteria > Alteromonas)
Genes are placed on KEGG's reference pathway by orthology. The organism may not use every step.
Only part of this genome's gene assignments is listed here.
Class: Metabolism > Biosynthesis of other secondary metabolites

Reactions:
- L-Tyrosine <=> 3-(4-Hydroxyphenyl)pyruvate. L-Tyrosine + 2-Oxoglutarate <=> 3-(4-Hydroxyphenyl)pyruvate + L-Glutamate (R00734, EC 2.6.1.1, 2.6.1.9). Catalysed by aspartate aminotransferase: ACI7YQ_10695; histidinol-phosphate aminotransferase: ACI7YQ_11050, hisC (ACI7YQ_12355), ACI7YQ_15810.
- Prephenate => 3-(4-Hydroxyphenyl)pyruvate. Prephenate + NAD+ <=> 3-(4-Hydroxyphenyl)pyruvate + CO2 + NADH + H+ (R01728, EC 1.3.1.12). Catalysed by chorismate mutase / prephenate dehydrogenase: tyrA (ACI7YQ_06065).
